Glycerophospholipid metabolism in Lactobacillus zymae ACA DC 3411
Subsystem of EMBL GEMs Lactobacillus zymae ACA DC 3411, a genome-scale metabolic model of Lactobacillus zymae ACA DC 3411. It holds 79 reactions and 9 genes.
The model file names no subsystems; reactions are grouped by the subsystem or pathway that their identifiers have in BiGG, VMH, KEGG or MetaCyc, so a group may be only a fragment of its pathway.

reaction | equation | compartment | EC | gene rule | PMID
Acyl-(acyl carrier protein):phosphate acyltransferase (C12:0) | Dodecanoyl-ACP (n-C12:0ACP) + H+ + Phosphate -> Acyl carrier protein + Dodecanoly-phosphate (n-C12:0) | cytosol | - | WP_057734318.1 | -
Acylphosphatase (C12:0) | Dodecanoly-phosphate (n-C12:0) + H2O -> Dodecanoate (n-C12:0) + 2 H+ + Phosphate | cytosol | - | WP_057734218.1 | -
2-acyl-glycerophospho-ethanolamine acyltransferase (n-C12:0) | 2-Acyl-sn-glycero-3-phosphoethanolamine (n-C12:0) + ATP + Dodecanoate (n-C12:0) -> AMP + Phosphatidylethanolamine (didodecanoyl, n-C12:0) + Diphosphate | cytosol | - | - | -
Acyl-(acyl carrier protein):phosphate acyltransferase (C14:0) | H+ + Myristoyl-ACP (n-C14:0ACP) + Phosphate -> Acyl carrier protein + Tetradecanoyl-phosphate (n-C14:0) | cytosol | - | WP_057734318.1 | -
Acylphosphatase (C14:0) | H2O + Tetradecanoyl-phosphate (n-C14:0) -> 2 H+ + Phosphate + Tetradecanoate (n-C14:0) | cytosol | - | WP_057734218.1 | -
2-acyl-glycerophospho-ethanolamine acyltransferase (n-C14:0) | 2-Acyl-sn-glycero-3-phosphoethanolamine (n-C14:0) + ATP + Tetradecanoate (n-C14:0) -> AMP + Phosphatidylethanolamine (ditetradecanoyl, n-C14:0) + Diphosphate | cytosol | - | - | -
Acyl-(acyl carrier protein):phosphate acyltransferase (C14:1) | H+ + Phosphate + Cis-tetradec-7-enoyl-[acyl-carrier protein] (n-C14:1) -> Acyl carrier protein + Tetradecanoyl-phosphate (n-C14:1) | cytosol | - | WP_057734318.1 | -
Acylphosphatase (C14:1) | H2O + Tetradecanoyl-phosphate (n-C14:1) -> 2 H+ + Phosphate + Tetradecenoate (n-C14:1) | cytosol | - | WP_057734218.1 | -
2-acyl-glycerophospho-ethanolamine acyltransferase (n-C14:1) | 2-Acyl-sn-glycero-3-phosphoethanolamine (n-C14:1) + ATP + Tetradecenoate (n-C14:1) -> AMP + Phosphatidylethanolamine (ditetradec-7-enoyl, n-C14:1) + Diphosphate | cytosol | - | - | -
Acyl-(acyl carrier protein):phosphate acyltransferase (C16:0) | H+ + Palmitoyl-ACP (n-C16:0ACP) + Phosphate -> Acyl carrier protein + Hexadecanoyl-phosphate (n-C16:0) | cytosol | - | WP_057734318.1 | -
Acyl-phosphate:glycerol-3-phosphate acyltransferase (C16:0) | Glycerol 3-phosphate + Hexadecanoyl-phosphate (n-C16:0) -> 1-hexadecanoyl-sn-glycerol 3-phosphate + H+ + Phosphate | cytosol | - | WP_057730885.1 | -
1-hexadecanoyl-sn-glycerol 3-phosphate O-acyltransferase (n-C16:0) | 1-hexadecanoyl-sn-glycerol 3-phosphate + Palmitoyl-ACP (n-C16:0ACP) -> Acyl carrier protein + 1,2-dihexadecanoyl-sn-glycerol 3-phosphate | cytosol | 2.3.1.51 | - | -
CDP-diacylglycerol synthetase (n-C16:0) | CTP + H+ + 1,2-dihexadecanoyl-sn-glycerol 3-phosphate -> CDP-1,2-dihexadecanoylglycerol + Diphosphate | cytosol | 2.7.7.41 | WP_057733318.1 | -
CDPPT160 | CDP-1,2-dihexadecanoylglycerol + Myo-Inositol -> CMP + H+ + Phosphatidyl 1D myo inositol | cytosol | - | - | -
Phosphatidylglycerol synthase (n-C16:0) | CDP-1,2-dihexadecanoylglycerol + Glycerol 3-phosphate -> CMP + H+ + Phosphatidylglycerophosphate (dihexadecanoyl, n-C16:0) | cytosol | 2.7.8.5 | - | -
Phosphatidylglycerol phosphate phosphatase (n-C16:0) | H2O + Phosphatidylglycerophosphate (dihexadecanoyl, n-C16:0) -> Phosphatidylglycerol (dihexadecanoyl, n-C16:0) + Phosphate | cytosol | 3.1.3.27 | - | -
Acylphosphatase (C16:0) | H2O + Hexadecanoyl-phosphate (n-C16:0) -> 2 H+ + Hexadecanoate (n-C16:0) + Phosphate | cytosol | - | WP_057734218.1 | -
2-acyl-glycerophospho-ethanolamine acyltransferase (n-C16:0) | 2-Acyl-sn-glycero-3-phosphoethanolamine (n-C16:0) + ATP + Hexadecanoate (n-C16:0) -> AMP + Phosphatidylethanolamine (dihexadecanoyl, n-C16:0) + Diphosphate | cytosol | 2.3.1.40 | - | -
Acyl-(acyl carrier protein):phosphate acyltransferase (C16:1) | H+ + Cis-hexadec-9-enoyl-[acyl-carrier protein] (n-C16:1) + Phosphate -> Acyl carrier protein + Hexadecanoyl-phosphate (n-C16:1) | cytosol | - | WP_057734318.1 | -
Acyl-phosphate:glycerol-3-phosphate acyltransferase (C16:1) | Glycerol 3-phosphate + Hexadecanoyl-phosphate (n-C16:1) -> 1-hexadec-9-enoyl-sn-glycerol 3-phosphate + H+ + Phosphate | cytosol | - | WP_057730885.1 | -
1-hexadec-7-enoyl-sn-glycerol 3-phosphate O-acyltransferase (n-C16:1) | 1-hexadec-9-enoyl-sn-glycerol 3-phosphate + Cis-hexadec-9-enoyl-[acyl-carrier protein] (n-C16:1) -> Acyl carrier protein + 1,2-dihexadec-9-enoyl-sn-glycerol 3-phosphate | cytosol | 2.3.1.51 | - | -
CDP-diacylglycerol synthetase (n-C16:1) | CTP + H+ + 1,2-dihexadec-9-enoyl-sn-glycerol 3-phosphate -> CDP-1,2-dihexadec-9-enoylglycerol + Diphosphate | cytosol | 2.7.7.41 | WP_057733318.1 | -
Phosphatidylglycerol synthase (n-C16:1) | CDP-1,2-dihexadec-9-enoylglycerol + Glycerol 3-phosphate -> CMP + H+ + Phosphatidylglycerophosphate (dihexadec-9-enoyl, n-C16:1) | cytosol | 2.7.8.5 | - | -
Phosphatidylserine syntase (n-C16:1) | CDP-1,2-dihexadec-9-enoylglycerol + L-Serine -> CMP + H+ + Phosphatidylserine (dihexadec-9-enoyl, n-C16:1) | cytosol | 2.7.8.8 | - | -
Phosphatidylserine decarboxylase (n-C16:1) | H+ + Phosphatidylserine (dihexadec-9-enoyl, n-C16:1) -> CO2 + Phosphatidylethanolamine (dihexadec-9enoyl, n-C16:1) | cytosol | 4.1.1.65 | - | -
Acylphosphatase (C16:1) | H2O + Hexadecanoyl-phosphate (n-C16:1) -> 2 H+ + Hexadecenoate (n-C16:1) + Phosphate | cytosol | - | WP_057734218.1 | -
Acyl-(acyl carrier protein):phosphate acyltransferase (C18:0) | H+ + Octadecanoyl-ACP (n-C18:0ACP) + Phosphate -> Acyl carrier protein + Octadecanoyl-phosphate (n-C18:0) | cytosol | - | WP_057734318.1 | -
Acylphosphatase (C18:0) | H2O + Octadecanoyl-phosphate (n-C18:0) -> 2 H+ + Octadecanoate (n-C18:0) + Phosphate | cytosol | - | WP_057734218.1 | -
2-acyl-glycerophospho-ethanolamine acyltransferase (n-C18:0) | 2-Acyl-sn-glycero-3-phosphoethanolamine (n-C18:0) + ATP + Octadecanoate (n-C18:0) -> AMP + Phosphatidylethanolamine (dioctadecanoyl, n-C18:0) + Diphosphate | cytosol | 2.3.1.40 | - | -
Acyl-(acyl carrier protein):phosphate acyltransferase (C18:1) | H+ + Cis-octadec-11-enoyl-[acyl-carrier protein] (n-C18:1) + Phosphate -> Acyl carrier protein + Octadecanoyl-phosphate (n-C18:1) | cytosol | - | WP_057734318.1 | -
Acyl-phosphate:glycerol-3-phosphate acyltransferase (C18:1) | Glycerol 3-phosphate + Octadecanoyl-phosphate (n-C18:1) -> 1-octadec-11-enoyl-sn-glycerol 3-phosphate + H+ + Phosphate | cytosol | - | WP_057730885.1 | -
1-octadec-7-enoyl-sn-glycerol 3-phosphate O-acyltransferase (n-C18:1) | 1-octadec-11-enoyl-sn-glycerol 3-phosphate + Cis-octadec-11-enoyl-[acyl-carrier protein] (n-C18:1) -> Acyl carrier protein + 1,2-dioctadec-11-enoyl-sn-glycerol 3-phosphate | cytosol | 2.3.1.51 | - | -
CDP-diacylglycerol synthetase (n-C18:1) | CTP + H+ + 1,2-dioctadec-11-enoyl-sn-glycerol 3-phosphate -> CDP-1,2-dioctadec-11-enoylglycerol + Diphosphate | cytosol | 2.7.7.41 | WP_057733318.1 | -
Phosphatidylglycerol synthase (n-C18:1) | CDP-1,2-dioctadec-11-enoylglycerol + Glycerol 3-phosphate -> CMP + H+ + Phosphatidylglycerophosphate (dioctadec-11-enoyl, n-C18:1) | cytosol | 2.7.8.5 | - | -
Acylphosphatase (C18:1) | H2O + Octadecanoyl-phosphate (n-C18:1) -> 2 H+ + Octadecenoate (n-C18:1) + Phosphate | cytosol | - | WP_057734218.1 | -
2-acyl-glycerophospho-ethanolamine acyltransferase (n-C18:1) | 2-Acyl-sn-glycero-3-phosphoethanolamine (n-C18:1) + ATP + Octadecenoate (n-C18:1) -> AMP + Phosphatidylethanolamine (dioctadec-11-enoyl, n-C18:1) + Diphosphate | cytosol | - | - | -
Aldose reductase (acetol) | Acetol + H+ + NADH -> (R)-Propane-1,2-diol + NAD+ | cytosol | - | WP_087742548.1 | -
Diacylglycerol kinase (n-C12:0) | 1,2-Diacyl-sn-glycerol (didodecanoyl, n-C12:0) + ATP -> ADP + H+ + 1,2-didodecanoyl-sn-glycerol 3-phosphate | cytosol | - | WP_087741742.1 | -
Diacylglycerol kinase (n-C14:0) | 1,2-Diacyl-sn-glycerol (ditetradecanoyl, n-C14:0) + ATP -> ADP + H+ + 1,2-ditetradecanoyl-sn-glycerol 3-phosphate | cytosol | - | WP_087741742.1 | -
CDP-diacylglycerol synthetase (n-C14:0) | CTP + H+ + 1,2-ditetradecanoyl-sn-glycerol 3-phosphate -> CDP-1,2-ditetradecanoylglycerol + Diphosphate | cytosol | 2.7.7.41 | WP_057733318.1 | -
Phosphatidylglycerol synthase (n-C14:0) | CDP-1,2-ditetradecanoylglycerol + Glycerol 3-phosphate -> CMP + H+ + Phosphatidylglycerophosphate (ditetradecanoyl, n-C14:0) | cytosol | - | - | -
Diacylglycerol kinase (n-C14:1) | 1,2-Diacyl-sn-glycerol (ditetradec-7-enoyl, n-C14:1) + ATP -> ADP + H+ + 1,2-ditetradec-7-enoyl-sn-glycerol 3-phosphate | cytosol | - | WP_087741742.1 | -
Diacylglycerol kinase (n-C16:0) | 1,2-Diacyl-sn-glycerol (dihexadecanoyl, n-C16:0) + ATP -> ADP + H+ + 1,2-dihexadecanoyl-sn-glycerol 3-phosphate | cytosol | 2.7.1.107 | WP_087741742.1 | -
Diacylglycerol kinase (n-C16:1) | 1,2-Diacyl-sn-glycerol (dihexadec-9-enoyl, n-C16:1) + ATP -> ADP + H+ + 1,2-dihexadec-9-enoyl-sn-glycerol 3-phosphate | cytosol | - | WP_087741742.1 | -
Diacylglycerol kinase (n-C18:0) | 1,2-Diacyl-sn-glycerol (dioctadecanoyl, n-C18:0) + ATP -> ADP + H+ + 1,2-dioctadecanoyl-sn-glycerol 3-phosphate | cytosol | - | WP_087741742.1 | -
Diacylglycerol kinase (n-C18:1) | 1,2-Diacyl-sn-glycerol (dioctadec-11-enoyl, n-C18:1) + ATP -> ADP + H+ + 1,2-dioctadec-11-enoyl-sn-glycerol 3-phosphate | cytosol | - | WP_087741742.1 | -
Lysophospholipase L2 (2-acylglycerophosphoethanolamine, n-C16:1) | 2-Acyl-sn-glycero-3-phosphoethanolamine (n-C16:1) + H2O -> Sn-Glycero-3-phosphoethanolamine + H+ + Hexadecenoate (n-C16:1) | cytosol | - | - | -
Glycerophosphodiester phosphodiesterase (Glycerophosphoethanolamine) | Sn-Glycero-3-phosphoethanolamine + H2O -> Ethanolamine + Glycerol 3-phosphate + H+ | cytosol | 3.1.4.46 | WP_087741378.1 or WP_087742618.1 | -
Glycerol-3-phosphate acyltransferase (C14:0) | Glycerol 3-phosphate + Myristoyl-ACP (n-C14:0ACP) -> 1-tetradecanoyl-sn-glycerol 3-phosphate + Acyl carrier protein | cytosol | 2.3.1.15 | WP_057734318.1 | -
1-tetradecanoyl-sn-glycerol 3-phosphate O-acyltransferase (n-C14:0) | 1-tetradecanoyl-sn-glycerol 3-phosphate + Myristoyl-ACP (n-C14:0ACP) -> Acyl carrier protein + 1,2-ditetradecanoyl-sn-glycerol 3-phosphate | cytosol | 2.3.1.51 | - | -
Glycerol-3-phosphate acyltransferase (C16:0) | Glycerol 3-phosphate + Palmitoyl-ACP (n-C16:0ACP) -> 1-hexadecanoyl-sn-glycerol 3-phosphate + Acyl carrier protein | cytosol | 2.3.1.15 | WP_057734318.1 | -
Glycerol-3-phosphate acyltransferase (C16:1) | Glycerol 3-phosphate + Cis-hexadec-9-enoyl-[acyl-carrier protein] (n-C16:1) -> 1-hexadec-9-enoyl-sn-glycerol 3-phosphate + Acyl carrier protein | cytosol | 2.3.1.15 | WP_057734318.1 | -
Glycerol-3-phosphate acyltransferase (C18:1) | Glycerol 3-phosphate + Cis-octadec-11-enoyl-[acyl-carrier protein] (n-C18:1) -> 1-octadec-11-enoyl-sn-glycerol 3-phosphate + Acyl carrier protein | cytosol | 2.3.1.15 | WP_057734318.1 | -
Glycerol-3-phosphate dehydrogenase (NAD) | Glycerol 3-phosphate + NAD+ <-> Dihydroxyacetone phosphate + H+ + NADH | cytosol | 1.1.1.94 | WP_057731129.1 | -
Lysophospholipase L2 (2-acylglycerophosphoglycerol, n-C14:0) | 2-Acyl-sn-glycero-3-phosphoglycerol (n-C14:0) + H2O -> Glycerophosphoglycerol + H+ + Tetradecanoate (n-C14:0) | cytosol | - | - | -
Glycerophosphodiester phosphodiesterase (Glycerophosphoglycerol) | Glycerophosphoglycerol + H2O -> Glycerol + Glycerol 3-phosphate + H+ | cytosol | 3.1.4.46 | WP_087741378.1 or WP_087742618.1 | -
Lysophospholipase L2 (2-acylglycerophosphoglycerol, n-C16:0) | 2-Acyl-sn-glycero-3-phosphoglycerol (n-C16:0) + H2O -> Glycerophosphoglycerol + H+ + Hexadecanoate (n-C16:0) | cytosol | - | - | -
Lysophospholipase L2 (2-acylglycerophosphoglycerol, n-C16:1) | 2-Acyl-sn-glycero-3-phosphoglycerol (n-C16:1) + H2O -> Glycerophosphoglycerol + H+ + Hexadecenoate (n-C16:1) | cytosol | - | - | -
Lysophospholipase L2 (2-acylglycerophosphoglycerol, n-C18:1) | 2-Acyl-sn-glycero-3-phosphoglycerol (n-C18:1) + H2O -> Glycerophosphoglycerol + H+ + Octadecenoate (n-C18:1) | cytosol | - | - | -
Phosphatidate phosphatase (periplasmic, n-C12:0) | H2O + 1,2-didodecanoyl-sn-glycerol 3-phosphate -> 1,2-Diacyl-sn-glycerol (didodecanoyl, n-C12:0) + Phosphate | periplasm | - | - | -
Phosphatidate phosphatase (periplasmic, n-C14:0) | H2O + 1,2-ditetradecanoyl-sn-glycerol 3-phosphate -> 1,2-Diacyl-sn-glycerol (ditetradecanoyl, n-C14:0) + Phosphate | periplasm | - | - | -
Phosphatidate phosphatase (periplasmic, n-C14:1) | H2O + 1,2-ditetradec-7-enoyl-sn-glycerol 3-phosphate -> 1,2-Diacyl-sn-glycerol (ditetradec-7-enoyl, n-C14:1) + Phosphate | periplasm | - | - | -
Phosphatidate phosphatase (periplasmic, n-C16:1) | H2O + 1,2-dihexadec-9-enoyl-sn-glycerol 3-phosphate -> 1,2-Diacyl-sn-glycerol (dihexadec-9-enoyl, n-C16:1) + Phosphate | periplasm | - | - | -
Phosphatidate phosphatase (periplasmic, n-C18:0) | H2O + 1,2-dioctadecanoyl-sn-glycerol 3-phosphate -> 1,2-Diacyl-sn-glycerol (dioctadecanoyl, n-C18:0) + Phosphate | periplasm | - | - | -
Phosphatidate phosphatase (periplasmic, n-C18:1) | H2O + 1,2-dioctadec-11-enoyl-sn-glycerol 3-phosphate -> 1,2-Diacyl-sn-glycerol (dioctadec-11-enoyl, n-C18:1) + Phosphate | periplasm | - | - | -
Phosphatidylglycerol phosphate phosphatase (periplasm, n-C14:0) | H2O + Phosphatidylglycerophosphate (ditetradecanoyl, n-C14:0) -> Phosphatidylglycerol (ditetradecanoyl, n-C14:0) + Phosphate | periplasm | - | - | -
Phospholipase A1 (phosphatidylglycerol, n-C14:0) (periplasm) | H2O + Phosphatidylglycerol (ditetradecanoyl, n-C14:0) -> 2-Acyl-sn-glycero-3-phosphoglycerol (n-C14:0) + H+ + Tetradecanoate (n-C14:0) | periplasm | - | - | -
Phosphatidylglycerol phosphate phosphatase (periplasm, n-C16:1) | H2O + Phosphatidylglycerophosphate (dihexadec-9-enoyl, n-C16:1) -> Phosphatidylglycerol (dihexadec-9-enoyl, n-C16:1) + Phosphate | periplasm | 3.1.3.27 | - | -
Phospholipase A1 (phosphatidylglycerol, n-C16:1) (periplasm) | H2O + Phosphatidylglycerol (dihexadec-9-enoyl, n-C16:1) -> 2-Acyl-sn-glycero-3-phosphoglycerol (n-C16:1) + H+ + Hexadecenoate (n-C16:1) | periplasm | - | - | -
Phosphatidylglycerol phosphate phosphatase (periplasm, n-C18:1) | H2O + Phosphatidylglycerophosphate (dioctadec-11-enoyl, n-C18:1) -> Phosphatidylglycerol (dioctadec-11-enoyl, n-C18:1) + Phosphate | periplasm | 3.1.3.27 | - | -
Phospholipase A1 (phosphatidylglycerol, n-C18:1) (periplasm) | H2O + Phosphatidylglycerol (dioctadec-11-enoyl, n-C18:1) -> 2-Acyl-sn-glycero-3-phosphoglycerol (n-C18:1) + H+ + Octadecenoate (n-C18:1) | periplasm | - | - | -
Phospholipase A1 (phosphatidylethanolamine, n-C12:0) (periplasm) | H2O + Phosphatidylethanolamine (didodecanoyl, n-C12:0) -> 2-Acyl-sn-glycero-3-phosphoethanolamine (n-C12:0) + Dodecanoate (n-C12:0) + H+ | periplasm | - | - | -
Phospholipase A1 (phosphatidylethanolamine, n-C14:0) (periplasm) | H2O + Phosphatidylethanolamine (ditetradecanoyl, n-C14:0) -> 2-Acyl-sn-glycero-3-phosphoethanolamine (n-C14:0) + H+ + Tetradecanoate (n-C14:0) | periplasm | - | - | -
Phospholipase A1 (phosphatidylethanolamine, n-C14:1) (periplasm) | H2O + Phosphatidylethanolamine (ditetradec-7-enoyl, n-C14:1) -> 2-Acyl-sn-glycero-3-phosphoethanolamine (n-C14:1) + H+ + Tetradecenoate (n-C14:1) | periplasm | - | - | -
Phospholipase A1 (phosphatidylethanolamine, n-C16:0) (periplasm) | H2O + Phosphatidylethanolamine (dihexadecanoyl, n-C16:0) -> 2-Acyl-sn-glycero-3-phosphoethanolamine (n-C16:0) + H+ + Hexadecanoate (n-C16:0) | periplasm | 3.1.1.32 | - | -
Phospholipase A1 (phosphatidylethanolamine, n-C16:1) (periplasm) | H2O + Phosphatidylethanolamine (dihexadec-9enoyl, n-C16:1) -> 2-Acyl-sn-glycero-3-phosphoethanolamine (n-C16:1) + H+ + Hexadecenoate (n-C16:1) | periplasm | - | - | -
Phospholipase A1 (phosphatidylethanolamine, n-C18:0) (periplasm) | H2O + Phosphatidylethanolamine (dioctadecanoyl, n-C18:0) -> 2-Acyl-sn-glycero-3-phosphoethanolamine (n-C18:0) + H+ + Octadecanoate (n-C18:0) | periplasm | 3.1.1.32 | - | -
Phospholipase A1 (phosphatidylethanolamine, n-C18:1) (periplasm) | H2O + Phosphatidylethanolamine (dioctadec-11-enoyl, n-C18:1) -> 2-Acyl-sn-glycero-3-phosphoethanolamine (n-C18:1) + H+ + Octadecenoate (n-C18:1) | periplasm | - | - | -
Phospholipase A1 (phosphatidylglycerol, n-C16:0) (periplasm) | H2O + Phosphatidylglycerol (dihexadecanoyl, n-C16:0) -> 2-Acyl-sn-glycero-3-phosphoglycerol (n-C16:0) + H+ + Hexadecanoate (n-C16:0) | periplasm | - | - | -

Genes: WP_057734318.1, WP_087742548.1, WP_057730885.1, WP_057734218.1, WP_087741742.1, WP_057733318.1, WP_057731129.1, WP_087741378.1, WP_087742618.1